A KEGG organism pathway
Organism: Streptomyces violaceoruber (Prokaryotes > Bacteria > Actinomycetota > Streptomyces)
Genes are placed on KEGG's reference pathway by orthology. The organism may not use every step.

Reactions
* 2-Oxo-2,3-dihydrofuran-5-acetate => 3-Oxoadipate. 2-Oxo-2,3-dihydrofuran-5-acetate + H2O <=> 3-Oxoadipate (R02991, EC 3.1.1.24). Catalysed by 3-oxoadipate enol-lactonase: B1H20_30185; 3-oxoadipate enol-lactonase / 4-carboxymuconolactone decarboxylase: B1H20_29670.
* Cyclohexane-1-carboxylate => trans-4-Hydroxycyclohexanecarboxylate. Cyclohexane-1-carboxylate + 2 Reduced ferredoxin + Oxygen + 2 H+ <=> trans-4-Hydroxycyclohexanecarboxylate + 2 Oxidized ferredoxin + H2O (R13327, EC 1.14.15.40). Catalysed by 3-phenylpropionate/trans-cinnamate dioxygenase ferredoxin reductase component: B1H20_07440, B1H20_09215.
* 2-Hydroxy-2,4-pentadienoate => 4-Hydroxy-2-oxopentanoate. 2-Hydroxy-2,4-pentadienoate + H2O <=> 4-Hydroxy-2-oxopentanoate (R02601, EC 4.2.1.80). Catalysed by 2-keto-4-pentenoate hydratase: B1H20_29095.
* 4-Hydroxy-2-oxopentanoate => Acetaldehyde + Pyruvate. Acetaldehyde + Pyruvate <=> 4-Hydroxy-2-oxopentanoate (R00750, EC 4.1.3.39). Catalysed by 4-hydroxy 2-oxovalerate aldolase: B1H20_29065.
* Acetaldehyde <=> Acetyl-CoA. Acetaldehyde + CoA + NAD+ <=> Acetyl-CoA + NADH + H+ (R00228, EC 1.2.1.10). Catalysed by acetaldehyde dehydrogenase: B1H20_29070.
* 2-Hydroxymuconate semialdehyde => 2-Hydroxymuconate. 2-Hydroxymuconate semialdehyde + NAD+ + H2O <=> 2-Hydroxymuconate + NADH + H+ (R02762, EC 1.2.1.85). Catalysed by aminomuconate-semialdehyde/2-hydroxymuconate-6-semialdehyde dehydrogenase: B1H20_29100.
* gamma-Oxalocrotonate => 2-Hydroxy-2,4-pentadienoate. gamma-Oxalocrotonate <=> 2-Hydroxy-2,4-pentadienoate + CO2 (R02602, EC 4.1.1.77). Catalysed by 2-oxo-3-hexenedioate decarboxylase: B1H20_29090.
* 3-Oxoadipyl-CoA => Succinyl-CoA + Acetyl-CoA. Succinyl-CoA + Acetyl-CoA <=> CoA + 3-Oxoadipyl-CoA (R00829, EC 2.3.1.16). Catalysed by acetyl-CoA acyltransferase: B1H20_06965, B1H20_08435, B1H20_08565, B1H20_28545.
* 2-Carboxy-2,5-dihydro-5-oxofuran-2-acetate <=> 2-Oxo-2,3-dihydrofuran-5-acetate. 2-Carboxy-2,5-dihydro-5-oxofuran-2-acetate <=> 2-Oxo-2,3-dihydrofuran-5-acetate + CO2 (R03470, EC 4.1.1.44). Catalysed by 4-carboxymuconolactone decarboxylase: B1H20_02170; 3-oxoadipate enol-lactonase / 4-carboxymuconolactone decarboxylase: B1H20_29670.
* 3-Hydroxypimeloyl-CoA => 3-Oxopimeloyl-CoA. 3-Hydroxypimeloyl-CoA + NAD+ <=> 3-Oxopimeloyl-CoA + NADH + H+ (R05305, EC 1.1.1.35). Catalysed by 3-hydroxyacyl-CoA dehydrogenase / enoyl-CoA hydratase / 3-hydroxybutyryl-CoA epimerase: B1H20_29740, B1H20_31430.
* 3-Oxopimeloyl-CoA => Glutaryl-CoA. 3-Oxopimeloyl-CoA + CoA <=> Glutaryl-CoA + Acetyl-CoA (R05586, EC 2.3.1.16). Catalysed by acetyl-CoA acyltransferase: B1H20_06965, B1H20_08435, B1H20_08565, B1H20_28545.
* Glutaryl-CoA => Crotonoyl-CoA. Glutaryl-CoA + Electron-transferring flavoprotein <=> Crotonoyl-CoA + Reduced electron-transferring flavoprotein + CO2 (R02488, EC 1.3.8.6). Catalysed by glutaryl-CoA dehydrogenase: B1H20_05750.
* Crotonoyl-CoA => (S)-3-Hydroxybutanoyl-CoA. (S)-3-Hydroxybutanoyl-CoA <=> Crotonoyl-CoA + H2O (R03026, EC 4.2.1.17). Catalysed by enoyl-CoA hydratase: B1H20_25660, B1H20_30100; 3-hydroxyacyl-CoA dehydrogenase / enoyl-CoA hydratase / 3-hydroxybutyryl-CoA epimerase: B1H20_29740, B1H20_31430.
* (S)-3-Hydroxybutanoyl-CoA => Acetoacetyl-CoA. (S)-3-Hydroxybutanoyl-CoA + NADP+ <=> Acetoacetyl-CoA + NADPH + H+ (R01976, EC 1.1.1.157). Catalysed by 3-hydroxybutyryl-CoA dehydrogenase: B1H20_00970, B1H20_04075, B1H20_04905, B1H20_25290, B1H20_29130, B1H20_30410.
* Acetoacetyl-CoA => Acetyl-CoA. 2 Acetyl-CoA <=> CoA + Acetoacetyl-CoA (R00238, EC 2.3.1.16, 2.3.1.9). Catalysed by acetyl-CoA C-acetyltransferase: B1H20_06965, B1H20_08565, B1H20_00615, B1H20_12580, B1H20_13805, B1H20_25360, B1H20_29150, B1H20_29745, B1H20_31425; acetyl-CoA acyltransferase: B1H20_06965, B1H20_08435, B1H20_08565, B1H20_28545.

The pathway described above: Benzoate degradation - Streptomyces violaceoruber
KEGG pathway svu00362
Class: Metabolism > Xenobiotics biodegradation and metabolism
